Organism: Leucobacter viscericola. Proteins placed by automatic annotation (unreviewed entries).

Sub-pathway: UMP from uracil
Step 1 of 1: uracil phosphoribosyltransferase (EC 2.4.2.9). Genes: upp (G7068_11170, A0A6G7XGT8)
  UMP + diphosphate = 5-phospho-alpha-D-ribose 1-diphosphate + uracil [RHEA:13017]

Pathway: UMP biosynthesis via salvage pathway (pyrimidine metabolism) in Leucobacter viscericola.
